One subsystem of EMBL GEMs Chryseobacterium formosense LMG 24722, a genome-scale metabolic model of Chryseobacterium formosense LMG 24722: 8 reactions and 3 genes.
The model file names no subsystems; reactions are grouped by the subsystem or pathway that their identifiers have in BiGG, VMH, KEGG or MetaCyc, so a group may be only a fragment of its pathway.

1. 3-hydroxyisobutyryl-CoA hydrolase, EC 3.1.2.4
   H2O + (S)-3-Hydroxyisobutyryl-CoA => CoA + H+ + 3-Hydroxy-2-methylpropanoate  (cytosol)

2. 2-aceto-2-hydroxybutanoate synthase, EC 2.2.1.6
   2-Oxobutanoate + H+ + Pyruvate => (S)-2-Aceto-2-hydroxybutanoate + CO2  (cytosol)

3. Ketol-acid reductoisomerase (2-Acetolactate), EC 1.1.1.86
   (S)-2-Aceto-2-hydroxybutanoate + H+ + NADPH <=> (R)-2,3-Dihydroxy-3-methylpentanoate + NADP+  (cytosol)

4. Dihydroxy-acid dehydratase (2,3-dihydroxy-3-methylpentanoate), EC 4.2.1.9
   (R)-2,3-Dihydroxy-3-methylpentanoate => (S)-3-Methyl-2-oxopentanoate + H2O  (cytosol)

5. Isoleucine transaminase, EC 2.6.1.42
   2-Oxoglutarate + L-Isoleucine <=> (S)-3-Methyl-2-oxopentanoate + L-Glutamate  (cytosol)
   Genes: WP_034676139.1

6. Leucine transaminase, EC 2.6.1.67
   2-Oxoglutarate + L-Leucine <=> 4-Methyl-2-oxopentanoate + L-Glutamate  (cytosol)
   Genes: WP_034676139.1

7. Valine transaminase, EC 2.6.1.6
   2-Oxoglutarate + L-Valine <=> 3-Methyl-2-oxobutanoate + L-Glutamate  (cytosol)
   Genes: WP_034676139.1

8. Acyl CoA dehydrogenase  isobutyryl CoA, EC 1.3.99.2
   O2 + 2 Isobutyryl-CoA => 2 H2O + 2 2-Methylprop-2-enoyl-CoA  (cytosol)
   Genes: WP_034676411.1 or WP_034677367.1

Subsystem: Valine, leucine, and isoleucine metabolism